A KEGG organism pathway
Organism: Capsella rubella (pink shepherd's-purse) (Eukaryotes > Plants > Eudicots > Mustard family)
Derived from the reference map by orthology, which does not show that the pathway is active here.

Interactions and regulation (reference wiring, genes placed by orthology):
The complex of 17893021 [PHYB] + 17897209 [PIF3] induces expression of 17896998 [LHY].
17896998 [LHY] represses expression of 17876063 [TOC1] and 17882513 [TCP21] group (17882513 [TCP21], 17882820 [TCP21], 17885870 [TCP21], 17887148 [TCP21]).
17882513 [TCP21] group represses expression of 17888244 [CCA1].
17888244 [CCA1] represses expression of 17876063 [TOC1].
17888244 [CCA1] inhibits 17890277 [ELF3].
17890277 [ELF3] inhibits 17893021 [PHYB].
17890277 [ELF3] represses expression of 17888241 [PRR9].
17893021 [PHYB] changes state to 17893021 [PHYB].
17888241 [PRR9] represses expression of 17896998 [LHY], 17888244 [CCA1] and 17875230 [CDF1].
17875230 [CDF1] represses expression of 17882893 [CO]/17883121 [CO]/17893559 [CO].
17882893 [CO]/17883121 [CO]/17893559 [CO] induces expression of 17878120 [FT]/17895285 [FT].
17876063 [TOC1] inhibits 17882513 [TCP21] group.
17876063 [TOC1] represses expression of 17900264 [GI].
17897209 [PIF3] binds 17893021 [PHYB].
17882867 [PRR7] represses expression of 17896998 [LHY], 17875230 [CDF1] and 17888244 [CCA1].
17881211 [PRR5] represses expression of 17896998 [LHY], 17875230 [CDF1] and 17888244 [CCA1].
17896877 [PHYA] changes state to 17896877 [PHYA].
The complex of 17896877 [PHYA] + 17897209 [PIF3] induces expression of 17888244 [CCA1].
17897209 [PIF3] binds 17896877 [PHYA].
The complex of 17877028 [CSNK2A] group (17877028 [CSNK2A], 17886873 [CSNK2A], 17888090 [CSNK2A], 17888765 [CSNK2A]) + 17875429 [CSNK2B] group (17875429 [CSNK2B], 17879278 [CSNK2B], 17885160 [CSNK2B], 17888553 [CSNK2B]) phosphorylates 17888244 [CCA1].
17881272 [CRY1]/17898184 [CRY2] inhibits the complex of 17875159 [RFWD2]/17884263 [RFWD2]/17887879 [RFWD2] + 17890277 [ELF3] and the complex of 17875159 [RFWD2]/17884263 [RFWD2]/17887879 [RFWD2] + 17881460 [SPA1_2] group (17881460 [SPA1_2], 17889269 [SPA1_2], 17891235 [SPA3_4], 17898204 [SPA3_4]).
The complex of 17875159 [RFWD2]/17884263 [RFWD2]/17887879 [RFWD2] + 17881460 [SPA1_2] group inhibits 17881397 [HY5]/17891660 [HY5] by ubiquitination.
The complex of 17875159 [RFWD2]/17884263 [RFWD2]/17887879 [RFWD2] + 17890277 [ELF3] inhibits 17900264 [GI] by ubiquitination.
17900264 [GI] activates the complex of 17894861 [FKF1] + 17900264 [GI] and the complex of 17875139 [ZTL] + 17900264 [GI].
17900264 [GI] induces expression of 17882893 [CO]/17883121 [CO]/17893559 [CO].
The complex of 17875139 [ZTL] + 17900264 [GI] inhibits 17876063 [TOC1] by ubiquitination.
The complex of 17894861 [FKF1] + 17900264 [GI] inhibits 17875230 [CDF1] by ubiquitination.

Genes:
17893021: phytochrome B [K12121]
17896877: phytochrome A [K12120]
17897209: transcription factor PIF3 [K12126]
17890277: protein EARLY FLOWERING 3 [K12125]
17888241: two-component response regulator-like APRR9 isoform X1 [K12128]
17882867: two-component response regulator-like APRR7 [K12129]
17881211: two-component response regulator-like APRR5 [K12130]
17896998: protein LHY isoform X1 [K12133]
17888244: protein CCA1 [K12134]
17877028: casein kinase II subunit alpha-1 [K03097; EC 2.7.11.1]
17886873: casein kinase II subunit alpha-2 [K03097; EC 2.7.11.1]
17888090: casein kinase II subunit alpha-4, chloroplastic [K03097; EC 2.7.11.1]
17888765: casein kinase II subunit alpha-3 [K03097; EC 2.7.11.1]
17875429: casein kinase II subunit beta-1 isoform X4 [K03115]
17879278: casein kinase II subunit beta-2 isoform X2 [K03115]
17885160: casein kinase II subunit beta-3 isoform X2 [K03115]
17888553: putative casein kinase II subunit beta-4 isoform X2 [K03115]
17882513: transcription factor TCP21 [K16221]
17882820: transcription factor TCP7 [K16221]
17885870: transcription factor TCP16 [K16221]
17887148: transcription factor TCP15 [K16221]
17876063: two-component response regulator-like APRR1 [K12127]
17875139: adagio protein 1 [K12115]
17900264: protein GIGANTEA [K12124]
17895932: transcription factor MYB114 [K16166]
17881272: cryptochrome-1 [K12118]
17898184: cryptochrome-2 [K12119]
17875159: WD repeat-containing protein RUP1 [K10143; EC 2.3.2.27]
17884263: WD repeat-containing protein RUP2 [K10143; EC 2.3.2.27]
17887879: E3 ubiquitin-protein ligase COP1 [K10143; EC 2.3.2.27]
17894861: adagio protein 3 [K12116]
17875230: cyclic dof factor 1 [K16222]
17882893: zinc finger protein CONSTANS isoform X2 [K12135]
17883121: zinc finger protein CONSTANS-LIKE 1 [K12135]
17893559: zinc finger protein CONSTANS-LIKE 2 [K12135]
17878120: protein TWIN SISTER of FT [K16223]
17895285: protein FLOWERING LOCUS T [K16223]
17881460: protein SPA1-RELATED 2 [K16240]
17889269: protein SUPPRESSOR OF PHYA-105 1 [K16240]
17891235: protein SPA1-RELATED 3 isoform X1 [K26557]
17898204: protein SPA1-RELATED 4 isoform X1 [K26557]
17881397: transcription factor HY5 [K16241]
17891660: transcription factor HY5-like isoform X1 [K16241]

The pathway described above: Circadian rhythm - plant - Capsella rubella (pink shepherd's-purse)
KEGG pathway crb04712
Class: Organismal Systems > Environmental adaptation

The circadian system is an endogenous rhythm with the period of about 24 hours to provide temporal organization of biological activity. In Arabidopsis the circadian oscillator at the core of this system is composed of the interlocked feedback loop formed by the major transcriptional factors CCA1 (circadian clock associated), LHY (late elongated hypocotyl) and TOC1 (timing of cab), a pseudo response regulator (PRR). The morning-expressed CCA1/LHY Myb transcription factors suppress TOC1 expression by binding to its promoter. Moreover, CCA1/LHY activates the expression of PRR7/9 in the morning and then PRR7/9 repress the transcription of CCA1/LHY during the rest of the day. By contrast, the evening-expressed TOC1 activates the expression of CCA1/LHY.
